Organism: Gossypium arboreum
Source: PlantGSEA

Genes (4):
Cotton_A_29121, Cotton_A_36151, Cotton_A_09503, Cotton_A_14404

Set: TRANSCRIPTION_REGULATOR_(COACTIVATOR_P15)_Coactivator p15
Coactivator p15 Transcription Regulator (Coactivator p15)
